Organism: Pseudobutyrivibrio ruminis. Proteins placed by automatic annotation (unreviewed entries).

Sub-pathway: acetyl-CoA from acetate
Step 1 of 2: acetate kinase (EC 2.7.2.1). Genes: ackA (SAMN02910377_01335, A0A1H7IGM8), ackA (CSX00_00450, A0A2G3DVQ9)
  acetate + ATP = acetyl phosphate + ADP [RHEA:11352]

Pathway: acetyl-CoA biosynthesis (metabolic intermediate biosynthesis) in Pseudobutyrivibrio ruminis.
